Phosphatidylglycerol biosynthesis in Meloidogyne hapla

Class: Phospholipid metabolism. Proteins placed by automatic annotation (unreviewed entries).

Sub-pathway: phosphatidylglycerol from CDP-diacylglycerol
Step 1 of 2: CDP-diacylglycerol--glycerol-3-phosphate 1-phosphatidyltransferase (EC 2.7.8.5). Genes: A0A1I8B241
  a CDP-1,2-diacyl-sn-glycerol + sn-glycerol 3-phosphate = a 1,2-diacyl-sn-glycero-3-phospho-(1'-sn-glycero-3'-phosphate) + CMP + H(+) [RHEA:12593]
